Biosynthesis of unsaturated fatty acids - Paracoccus zhejiangensis
KEGG pathway pzh01040
Organism: Paracoccus zhejiangensis (Prokaryotes > Bacteria > Alphaproteobacteria > Paracoccus)
Genes are placed on KEGG's reference pathway by orthology. The organism may not use every step.
Class: Metabolism > Lipid metabolism

Reactions:
Palmitoyl-CoA => Hexadecanoic acid. Palmitoyl-CoA + H2O <=> CoA + Hexadecanoic acid (R01274, EC 3.1.2.2, 3.1.2.-). Catalysed by acyl-CoA thioesterase I: CX676_18545; acyl-CoA thioesterase: CX676_12525.
